Organism: Homo sapiens
Evidence: text mining, prediction, high-throughput screens or automatic expansion of pathway diagrams; not curated as such by hand

Text-mined or predicted regulation:
E2F1 (Transcription factor E2F1) regulates transcription of [this gene product] [PAZAR, DoRothEA confidence D; PMID 21310950]
MITF (Microphthalmia-associated transcription factor) regulates transcription of [this gene product] [PAZAR, DoRothEA confidence D; PMID 21258399]
TAL1 (T-cell acute lymphocytic leukemia protein 1) regulates transcription of [this gene product] [PAZAR, DoRothEA confidence D; PMID 21795385]
Transcription factors without a cited paper, each regulates transcription of [this gene product]: CTCF, EGR1, ESR1, GATA3, SOX2, STAT1, TFAP2C [PAZAR, DoRothEA confidence D]; ZNF92 [ReMap, DoRothEA confidence D]

Target: PADI3
Identifier: Q9ULW8
Protein name: Protein-arginine deiminase type-3